Organism: Chara braunii
Source: MapMan bin assignment (PLAZA 5.0)

Subgroup 1 (3):
CBR_g11204, CBR_g3160, CBR_g36669

Subgroup 2 (2):
CBR_g40898, CBR_g37671

MapMan bin: Protein homeostasis > ubiquitin-proteasome system > ubiquitin-fold protein conjugation > ubiquitin conjugation (ubiquitylation) > ubiquitin-ligase E3 activities > RBR-type E3 ligase activities
Identifier: 19.2.2.1.4.4
Parent bin: Protein homeostasis > ubiquitin-proteasome system > ubiquitin-fold protein conjugation > ubiquitin conjugation (ubiquitylation) > ubiquitin-ligase E3 activities
Child terms with annotated genes: Protein homeostasis > ubiquitin-proteasome system > ubiquitin-fold protein conjugation > ubiquitin conjugation (ubiquitylation) > ubiquitin-ligase E3 activities > RBR-type E3 ligase activities > E3 ubiquitin ligase (RBR-Ariadne) (3); Protein homeostasis > ubiquitin-proteasome system > ubiquitin-fold protein conjugation > ubiquitin conjugation (ubiquitylation) > ubiquitin-ligase E3 activities > RBR-type E3 ligase activities > E3 ubiquitin ligase (ARA54) (2)
